DTTP biosynthesis in Paenibacillus mucilaginosus 3016

Class: Pyrimidine metabolism. Proteins placed by automatic annotation (unreviewed entries).

Member: thymidylate synthase (EC 2.1.1.45). Genes: thyA (PM3016_848, H6N950)
  dUMP + (6R)-5,10-methylene-5,6,7,8-tetrahydrofolate = 7,8-dihydrofolate + dTMP [RHEA:12104]
